Haecon_GEMv03 (haecon-GEM): Tyrosine metabolism
Organism: Haemonchus contortus
37 reactions and 21 genes.

1. S-(hydroxymethyl)glutathione formaldehyde-lyase (glutathione-forming) (MAR03935), EC 4.4.1.22
   formaldehyde + GSH ⇌ hydroxymethylglutathione  (cytosol)
   Genes: V3C99_018973

2. L-phenylalanine carboxy-lyase (phenylethylamine-forming) (MAR04681), EC 4.1.1.28
   H+ + phenylalanine → CO2 + phenethylamine  (cytosol)
   Genes: V3C99_010875

3. Phenethylamine:oxygen oxidoreductase (deaminating) (MAR04682), EC 1.4.3.4, 1.4.3.21
   H2O + O2 + phenethylamine → H+ + H2O2 + NH3 + phenylacetaldehyde  (cytosol)
   Genes: V3C99_013828

4. Formation of Tyraminium (MAR11224)
   H+ + NADPH + O2 + phenethylamine → H2O + NADP+ + tyramine  (cytosol)
   Evidence: PMID 23683503

5. Formation of Dopamine (MAR11225)
   H+ + NADPH + O2 + tyramine → dopamine + H2O + NADP+  (cytosol)
   Evidence: PMID 23683503

6. Dopamine 4-O-Glucuronidation (MAR12002), EC 2.4.1.17
   dopamine + UDP-glucuronate → H+ + UDP + Dopamine-4-O-Glucuronide  (cytosol)
   Genes: (V3C99_002661 and V3C99_003240) or V3C99_003240
   Evidence: PMID 19116261

7. Dopamine 3-O-Glucuronidation (MAR12003), EC 2.4.1.17
   dopamine + UDP-glucuronate → H+ + UDP + Dopamine-3-O-Glucuronide  (cytosol)
   Genes: (V3C99_002661 and V3C99_003240) or V3C99_003240
   Evidence: PMID 23683503

8. MAR04702, EC 4.1.1.-
   homogentisate + NADPH + O2 → CO2 + gentisate aldehyde + H2O + NADP+  (cytosol)

9. NADPH:oxygen oxidoreductase (MAR07701), EC 1.11.1.-, 1.6.3.1
   H+ + NADPH + O2 → H2O2 + NADP+  (cytosol)
   Genes: V3C99_002766 or V3C99_002767

10. MAR08530, EC 1.1.1.1
   formaldehyde + GSH + NAD+ ⇌ formylglutathione + H+ + NADH  (cytosol)
   Genes: V3C99_015227 or V3C99_016776

11. MAR08540
   5,6-dihydroxyindole-2-carboxylate + O2 + indole-5,6-quinone → H2O + eumelanin  (cytosol)

12. Glucuronosyltransferase (MAR02615), EC 2.4.1.17
   UDP-glucuronate + 3,5,3,5-Tetraiodothyroacetate → H+ + UDP + 3,5,3,5-Tetraiodothyroacetate-Beta-D-Glucuronoside  (cytosol)
   Genes: V3C99_007068 or V3C99_007540
   Evidence: PMID 3090812, 7364927, 8070342, 9633995

13. Glucuronosyltransferase (MAR02617), EC 2.4.1.17
   UDP-glucuronate + 3,5,3,5-Tetraiodothyroacetate → H+ + UDP + 3,5,3,5-Tetraiodothyroacetate-Beta-D-Glucuronoside  (endoplasmic reticulum)
   Genes: V3C99_007068 or V3C99_007069 or V3C99_007540 or V3C99_012650 or V3C99_012940 or V3C99_012941
   Evidence: PMID 3090812, 7364927, 8070342, 9633995

14. Glucuronosyltransferase (MAR02619), EC 2.4.1.17
   UDP-glucuronate + 3,3,5-Triiodothyroacetate → H+ + UDP + 3,3,5-Triiodothyroacetate-Beta-D-Glucuronoside  (cytosol)
   Genes: V3C99_007068 or V3C99_007540
   Evidence: PMID 2229315, 8070342, 9633995

15. Glucuronosyltransferase (MAR02627), EC 2.4.1.17
   UDP-glucuronate + 3,3,5-Triiodothyroacetate → H+ + UDP + 3,3,5-Triiodothyroacetate-Beta-D-Glucuronoside  (endoplasmic reticulum)
   Genes: V3C99_007068 or V3C99_007069 or V3C99_007540 or V3C99_012650 or V3C99_012940 or V3C99_012941
   Evidence: PMID 2229315, 8070342, 9633995

16. Glucuronosyltransferase (MAR02628), EC 2.4.1.17
   UDP-glucuronate + 3,5,3-Triiodothyroacetate → H+ + UDP + 3,5,3-Triiodothyroacetate-Beta-D-Glucuronoside  (cytosol)
   Genes: V3C99_007068 or V3C99_007540
   Evidence: PMID 2229315, 8070342, 9633995

17. Glucuronosyltransferase (MAR02631), EC 2.4.1.17
   UDP-glucuronate + 3,5,3-Triiodothyroacetate → H+ + UDP + 3,5,3-Triiodothyroacetate-Beta-D-Glucuronoside  (endoplasmic reticulum)
   Genes: V3C99_007068 or V3C99_007069 or V3C99_007540 or V3C99_012650 or V3C99_012940 or V3C99_012941
   Evidence: PMID 2229315, 8070342, 9633995

18. Glucuronosyltransferase (MAR02632), EC 2.4.1.17
   UDP-glucuronate + 3,5-Diiodothyroacetate → H+ + UDP + 3,5-Diiodothyroacetate-Beta-D-Glucuronoside  (cytosol)
   Genes: V3C99_007068 or V3C99_007540
   Evidence: PMID 2627761, 7410532, 8070342, 9633995

19. Glucuronosyltransferase (MAR02637), EC 2.4.1.17
   UDP-glucuronate + 3,5-Diiodothyroacetate → H+ + UDP + 3,5-Diiodothyroacetate-Beta-D-Glucuronoside  (endoplasmic reticulum)
   Genes: V3C99_007068 or V3C99_007069 or V3C99_007540 or V3C99_012650 or V3C99_012940 or V3C99_012941
   Evidence: PMID 2627761, 7410532, 8070342, 9633995

20. Peroxidase (MAR03391), EC 1.11.1.7
   H2O2 + dopamine → 2 H2O + dopamine-O-quinone  (lysosome)
   Genes: V3C99_007942
   Evidence: PMID 9164836

21. Peroxidase (MAR03392), EC 1.11.1.7
   H2O2 + dopamine → 2 H2O + dopamine-O-quinone  (peroxisome)
   Evidence: PMID 9164836

22. MAR03599
   H+ + L-dopachrome + NADH ⇌ 2-carboxy-2,3-dihydro-5,6-dihydroxyindole + NAD+  (cytosol)
   Evidence: PMID 11744399

23. Methionine Synthase (MAR04015), EC 2.1.1.13
   noradrenaline → 5 H+ + noradrenochrome  (endoplasmic reticulum)

24. Acetylation of Tyrosine (MAR11458), EC 2.3.1.1
   acetyl-CoA + tyrosine → CoA + H+ + N-Acetyl-Tyrosine  (mitochondria)
   Evidence: PMID 7705801, 2507878, 11005799

25. Alternative Route for Formation of Succinylacetone, from Fumarylacetoacetate (MAR11462)
   fumarylacetoacetate + H+ + NADH → NAD+ + Succinyl-Acetoacetate  (cytosol)
   Evidence: PMID 270706, 8790725, 12052898, 16448836, 7246125, 8776026

26. Alternative Route for Formation of Succinylacetone, from Succinyl-Acetoacetate (MAR11464)
   H+ + Succinyl-Acetoacetate → CO2 + Succinylacetone  (cytosol)
   Evidence: PMID 270706, 8790725, 12052898, 16448836, 7246125, 8776026

27. Alternative Route for Formation of Succinylacetone, from Maleylacetoacetate (MAR11463)
   4-maleylacetoacetate + H+ + NADH → NAD+ + Succinyl-Acetoacetate  (cytosol)
   Evidence: PMID 270706, 8790725, 12052898, 16448836, 7246125, 8776026

28. Formation of Vanilpyruvic Acid from Vanilalanine (MAR11467), EC 2.6.1.2
   3-O-methyldopa + AKG ⇌ glutamate + Vanilpyruvic Acid  (cytosol)
   Genes: V3C99_005702 or V3C99_005703

29. Formation of Vanil-Lactate (MAR11468)
   H+ + NADH + Vanilpyruvic Acid ⇌ NAD+ + Vanil-Lactate  (cytosol)

30. Acetylation of 3-Methoxy-Tyrosine (MAR11470)
   acetyl-CoA + 3-O-methyldopa → CoA + H+ + N-Acetylvanilalanine  (mitochondria)

31. 3, 4-Dihydroxyphenylethanol:NADP+ Reductase (MAR12005), EC 1.1.1.2
   3,4-dihydroxyphenylacetaldehyde + H+ + NADPH → NADP+ + 3,4-Dihydroxyphenylethanol  (cytosol)
   Genes: V3C99_000626 or V3C99_006736 or V3C99_007720
   Evidence: PMID 10797558

32. L-Dopachrome Decarboxylation (MAR12012)
   H+ + L-dopachrome → CO2 + dopaminochrome  (cytosol)
   Evidence: PMID 23683503

33. 2, 3-Dihydro-1H-Indole-5, 6-Dione Tautomerization (MAR12022)
   2,3-Dihydro-1H-Indole-5,6-Dione ⇌ dopaminochrome  (cytosol)

34. Cysteinylglycine Dipeptidase (MAR12015)
   H2O + 5-S-Cysteinylglycine Dopa → glycine + 5-S-cysteinyldopa  (extracellular)
   Evidence: PMID 9195564

35. Dopamine-O-Quinone Oxidase (MAR12017)
   dopamine-O-quinone + H2O2 → H2O + 6-Hydroxydopamine-Quinone  (cytosol)
   Evidence: PMID 10563835

36. Dopamine-O-Quinone Cysteine Addition (MAR12018)
   cysteine + dopamine-O-quinone → 5-S-Cysteinyldopamine  (cytosol)
   Evidence: PMID 9952424

37. Leukoaminochrome Autoxidation (MAR12019)
   leukoaminochrome + O2 → H2O2 + 2,3-Dihydro-1H-Indole-5,6-Dione  (cytosol)
   Evidence: PMID 22966478

Genes: V3C99_018973, V3C99_010875, V3C99_013828, V3C99_002766, V3C99_002767, V3C99_015227, V3C99_016776, V3C99_007068, V3C99_007540, V3C99_007069, V3C99_012650, V3C99_012940, V3C99_012941, V3C99_007942, V3C99_005702, V3C99_005703, V3C99_002661, V3C99_003240, V3C99_000626, V3C99_006736, V3C99_007720